Organism: Brassica oleracea
Source: MapMan bin assignment (PLAZA 5.0)

Genes assigned to this bin (5):
BolC5t30524H, BolC6t35255H, BolC7t45127H, BolC8t50251H, BolC9t55454H

MapMan bin: Protein modification > S-nitrosylation > protein-S-nitrosothiol reductase (TRX5)
Identifier: 18.7.2
Parent bin: Protein modification > S-nitrosylation
